EMBL GEMs Alkalimonas amylolytica CGMCC 1 3430: Folate Metabolism
Organism: Alkalimonas amylolytica CGMCC 1 3430
13 reactions and 14 genes.
The model file names no subsystems; reactions are grouped by the subsystem or pathway that their identifiers have in BiGG, VMH, KEGG or MetaCyc, so a group may be only a fragment of its pathway.

reaction | equation | compartment | EC | gene rule | PMID
Alkaline phosphatase  Dihydroneopterin | 2-Amino-4-hydroxy-6-(erythro-1,2,3-trihydroxypropyl)dihydropteridine triphosphate + 3 H2O -> Dihydroneopterin + 2 H+ + 3 Phosphate | cytosol | 3.1.3.1 | WP_091344200.1 | -
Dihydrofolate reductase | 7,8-Dihydrofolate + NADP+ <-> NADPH + Folate | cytosol | - | WP_091339566.1 | -
Glycolaldehyde dehydrogenase | Glycolaldehyde + H2O + NAD+ -> Glycolate + 2 H+ + NADH | cytosol | 1.2.1.21 | WP_091342398.1 | -
2-amino-4-hydroxy-6-hydroxymethyldihydropteridine diphosphokinase | ATP + 2 Amino 4 hydroxy 6 hydroxymethyl 7 8 dihydropteridine -> AMP + H+ + 2 Amino 4 hydroxy 6 hydroxymethyl 7 8 dihydropteridine diphosphate | cytosol | - | WP_091338493.1 | -
Dihydropteroate synthase | 4-Aminobenzoate + 2 Amino 4 hydroxy 6 hydroxymethyl 7 8 dihydropteridine diphosphate -> Dihydropteroate + Diphosphate | cytosol | 2.5.1.15 | WP_091342527.1 | -
Aminomethyltransferase | 5-Formyltetrahydrofolate + H+ -> H2O + 5,10-Methenyltetrahydrofolate | cytosol | 2.1.2.10 | WP_091344166.1 | -
Methenyltetrahydrofolate cyclohydrolase | H2O + 5,10-Methenyltetrahydrofolate <-> 10-Formyltetrahydrofolate + H+ | cytosol | 3.5.4.9 | WP_091344696.1 | -
Formyltetrahydrofolate deformylase | 10-Formyltetrahydrofolate + H2O -> Formate + H+ + 5,6,7,8-Tetrahydrofolate | cytosol | 3.5.1.10 | WP_091341385.1 | -
Glycine Cleavage System | Glycine + NAD+ + 5,6,7,8-Tetrahydrofolate -> CO2 + 5,10-Methylenetetrahydrofolate + NADH + Ammonium | cytosol | 2.1.2.10 | WP_091343570.1 and WP_091344151.1 and WP_091344153.1 and WP_091344154.1 | -
Methylenetetrahydrofolate dehydrogenase (NADP) | 5,10-Methylenetetrahydrofolate + NADP+ <-> 5,10-Methenyltetrahydrofolate + NADPH | cytosol | 1.5.1.5 | WP_091344696.1 | -
Tetrahydrofolate aminomethyltransferase | H2O + 5,10-Methenyltetrahydrofolate -> 5-Formyltetrahydrofolate + H+ | cytosol | 2.1.2.10 | WP_091344419.1 | -
5,10-methylenetetrahydrofolate reductase (NADH) | 2 H+ + 5,10-Methylenetetrahydrofolate + NADH -> 5-Methyltetrahydrofolate + NAD+ | cytosol | 1.5.1.20 | WP_091338018.1 | -
5,10-methylenetetrahydrofolate reductase (NADH) | H+ + 5,10-Methylenetetrahydrofolate + NADH -> 5-Methyltetrahydrofolate + NAD+ | cytosol | 1.5.1.20 | WP_091338018.1 | -

Genes: WP_091344200.1, WP_091339566.1, WP_091342527.1, WP_091344166.1, WP_091341385.1, WP_091342398.1, WP_091343570.1, WP_091344151.1, WP_091344153.1, WP_091344154.1, WP_091338493.1, WP_091344696.1, WP_091338018.1, WP_091344419.1